Organism: Pararobbsia silviterrae. Proteins placed by automatic annotation (unreviewed entries).

Sub-pathway: L-threonine from L-aspartate
Step 1 of 5: aspartate kinase (EC 2.7.2.4). Genes: D7S86_12670 (A0A494XV89)
  L-aspartate + ATP = 4-phospho-L-aspartate + ADP [RHEA:23776]
Step 2 of 5: aspartate-semialdehyde dehydrogenase (EC 1.2.1.11). Genes: asd (D7S86_05880, A0A494Y456)
  L-aspartate 4-semialdehyde + phosphate + NADP(+) = 4-phospho-L-aspartate + NADPH + H(+) [RHEA:24284]
Step 4 of 5: homoserine kinase (EC 2.7.1.39). Genes: thrB (D7S86_09090, A0A494Y3D1)
  L-homoserine + ATP = O-phospho-L-homoserine + ADP + H(+) [RHEA:13985]
Step 5 of 5: threonine synthase (EC 4.2.3.1). Genes: D7S86_14280 (A0A494Y0F7)
  O-phospho-L-homoserine + H2O = L-threonine + phosphate [RHEA:10840]

Not placed at a step:
Other members. Genes: D7S86_14275 (A0A494XW50)

Pathway: L-threonine biosynthesis (amino-acid biosynthesis) in Pararobbsia silviterrae.
